L-tryptophan biosynthesis in Rarobacter faecitabidus

Class: Amino-acid biosynthesis. Proteins placed by automatic annotation (unreviewed entries).

Sub-pathway: L-tryptophan from chorismate
Step 2 of 5: anthranilate phosphoribosyltransferase (EC 2.4.2.18). Genes: trpD (FB461_0836, A0A542ZVE3)
  N-(5-phospho-beta-D-ribosyl)anthranilate + diphosphate = 5-phospho-alpha-D-ribose 1-diphosphate + anthranilate [RHEA:11768]
Step 4 of 5: indole-3-glycerol-phosphate synthase (EC 4.1.1.48). Genes: trpC (FB461_0922, A0A542ZVT8)
  1-(2-carboxyphenylamino)-1-deoxy-D-ribulose 5-phosphate + H(+) = (1S,2R)-1-C-(indol-3-yl)glycerol 3-phosphate + CO2 + H2O [RHEA:23476]
Step 5 of 5: tryptophan synthase (EC 4.2.1.20). Genes: trpB (FB461_0921, A0A542ZVM9), trpA (FB461_0920, A0A542ZVN0), trpB (FB461_1178, A0A542ZWI2)
  (1S,2R)-1-C-(indol-3-yl)glycerol 3-phosphate + L-serine = D-glyceraldehyde 3-phosphate + L-tryptophan + H2O [RHEA:10532]
